Pathway: Caprolactam degradation - Mesorhizobium jarvisii
KEGG pathway mjr00930
Organism: Mesorhizobium jarvisii (Prokaryotes > Bacteria > Alphaproteobacteria > Mesorhizobium)
Genes are placed on KEGG's reference pathway by orthology. The organism may not use every step.
Class: Metabolism > Xenobiotics biodegradation and metabolism

Reactions
- epsilon-Caprolactone => 6-Hydroxyhexanoic acid. epsilon-Caprolactone + H2O <=> 6-Hydroxyhexanoic acid (R03751, EC 3.1.1.17, 3.1.1.83). Catalysed by gluconolactonase: EB229_05115, EB229_31085; epsilon-lactone hydrolase: EB229_17475.
- 5-Carboxy-2-pentenoyl-CoA => (3S)-3-Hydroxyadipyl-CoA. 5-Carboxy-2-pentenoyl-CoA + H2O <=> (3S)-3-Hydroxyadipyl-CoA (R06942, EC 4.2.1.17). Catalysed by enoyl-CoA hydratase: EB229_34405; 3-hydroxyacyl-CoA dehydrogenase / enoyl-CoA hydratase / 3-hydroxybutyryl-CoA epimerase: EB229_34235.
- (3S)-3-Hydroxyadipyl-CoA => 3-Oxoadipyl-CoA. (3S)-3-Hydroxyadipyl-CoA + NAD+ <=> 3-Oxoadipyl-CoA + NADH + H+ (R06941, EC 1.1.1.35). Catalysed by 3-hydroxyacyl-CoA dehydrogenase / enoyl-CoA hydratase / 3-hydroxybutyryl-CoA epimerase: EB229_34235.
